# Aminobenzoate degradation - Natranaerobius thermophilus
KEGG pathway nth00627
Organism: Natranaerobius thermophilus (Prokaryotes > Bacteria > Clostridia > Natranaerobius)
The steps and any description are KEGG's general ones. This genome's genes are matched to them by orthology.
Class: Metabolism > Xenobiotics biodegradation and metabolism

## Reactions
  Benzoyl phosphate => Benzoate. Benzoyl phosphate + H2O <=> Benzoate + Orthophosphate (R01421, EC 3.6.1.7). Catalysed by acylphosphatase: Nther_1857.
  Benzonitrile => Benzoate. Benzonitrile + 2 H2O <=> Benzoate + Ammonia (R05591, EC 3.5.5.1). Catalysed by nitrilase: Nther_1072.
  Benzamide => Benzoate. Benzamide + H2O <=> Benzoate + Ammonia (R05590, EC 3.5.1.4). Catalysed by amidase: Nther_0636, Nther_1946.
  3-Hydroxy-5-oxohexanoate => 3-Hydroxy-5-oxohexanoyl-CoA. 3-Hydroxy-5-oxohexanoate + Acetyl-CoA <=> 3-Hydroxy-5-oxohexanoyl-CoA + Acetate (R07832, EC 2.8.3.8). Catalysed by acetate CoA/acetoacetate CoA-transferase alpha subunit: Nther_1910, Nther_2248; acetate CoA/acetoacetate CoA-transferase beta subunit: Nther_1909, Nther_2247.
